Organism: Helianthus annuus
Source: MapMan bin assignment (PLAZA 5.0)

Genes assigned to this bin (5):
HanXRQChr01g0014791, HanXRQChr10g0287201, HanXRQChr11g0327281, HanXRQChr13g0408961, HanXRQChr15g0468101

MapMan bin: Photosynthesis > photophosphorylation > photosystem I > PS-I complex > component PsaE
Identifier: 1.1.4.2.5
Parent bin: Photosynthesis > photophosphorylation > photosystem I > PS-I complex
